A KEGG organism pathway
Organism: Adlercreutzia equolifaciens (Prokaryotes > Bacteria > Actinomycetota > Adlercreutzia)
Genes are placed on KEGG's reference pathway by orthology. The organism may not use every step.

## Reactions
Acrylamide => Acrylic acid. Acrylic acid + Ammonia <=> Acrylamide + H2O (R05551, EC 3.5.1.4). Catalysed by amidase: AEQU_0033, AEQU_1402.
2-Phenylacetamide => Phenylacetic acid. 2-Phenylacetamide + H2O <=> Phenylacetic acid + Ammonia (R02540, EC 3.5.1.4). Catalysed by amidase: AEQU_0033, AEQU_1402.

Name of this pathway: Styrene degradation - Adlercreutzia equolifaciens
KEGG pathway aeq00643
Class: Metabolism > Xenobiotics biodegradation and metabolism
